Thymidylate biosynthesis in Lapidilactobacillus dextrinicus LH506

Genome GCF_008831385.1 (Bacilli); 4 of 7 orthologous groups present.

- NrdD, Anaerobic ribonucleoside-triphosphate reductase (COG1328; EC 1.1.98.6): LH506_RS01215 (WP_057757168.1, 743 aa)
  a ribonucleoside 5'-triphosphate + formate + H(+) = a 2'-deoxyribonucleoside 5'-triphosphate + CO2 + H2O
- Dut, dUTP pyrophosphatase (dUTPase) (COG0756; EC 3.6.1.23): LH506_RS04695 (WP_057755575.1, 178 aa)
  dUTP + H2O = dUMP + diphosphate + H(+)
- ThyA, Thymidylate synthase (COG0207; EC 2.1.1.45): LH506_RS05650 (WP_057754927.1, 319 aa)
  dUMP + (6R)-5,10-methylene-5,6,7,8-tetrahydrofolate = 7,8-dihydrofolate + dTMP
- Tmk, Thymidylate kinase (COG0125; EC 2.7.4.9): LH506_RS05950 (WP_057754761.1, 208 aa)
  dTMP + ATP = dTDP + ADP
Not found in this genome: Dcd (COG0717), Dut2 (COG4508), ThyX (COG1351)
